Path2Models BMID000000141336: Sulfur metabolism
Organism: Ricinus communis
12 reactions and 24 genes.
The model assigns no subsystems; reactions are grouped by the KEGG pathway of their KEGG reaction, so a group may be only a fragment of its pathway. Arrows are two-way because the pipeline did not curate directions.

reaction | equation | compartment | EC | gene rule | PMID
ATP:adenylylsulfate 3'-phosphotransferase | H(+) + 3'-phosphoadenosine-5'-phosphosulfate + ADP ⇌ adenosine 5'-phosphosulfate + ATP | intracellular | 2.7.1.25 | LOC8283366 or LOC8262311 or LOC8280214 or LOC8276504 or LOC8274640 or LOC8259399 or LOC8281743 or LOC8275373 | -
ATP:sulfate adenylyltransferase | H(+) + ATP + sulfate ⇌ diphosphate(3-) + adenosine 5'-phosphosulfate | intracellular | 2.7.7.4 | LOC8280214 or LOC8274640 | -
3'-Phospho-5'-adenylyl sulfate 3'-phosphohydrolase | H2O + 3'-phosphoadenosine-5'-phosphosulfate ⇌ adenosine 5'-phosphosulfate + phosphate | intracellular | 3.1.3.7 | LOC8259399 or LOC8281743 or LOC8275373 or LOC8283366 or LOC8262311 or LOC8280214 or LOC8276504 or LOC8274640 | -
ADP:sulfate adenylyltransferase | H(+) + sulfate + ADP ⇌ adenosine 5'-phosphosulfate + phosphate | intracellular | 2.7.7.5 | LOC8280214 or LOC8274640 | -
Adenylylsulfate sulfohydrolase | H2O + adenosine 5'-phosphosulfate ⇌ 2 H(+) + AMP + sulfate | intracellular | 3.6.2.1 | LOC8280214 or LOC8274640 | -
Sulfite:oxygen oxidoreductase | H2O + dioxygen + HSO(3)(-) ⇌ H(+) + hydrogen peroxide + sulfate | intracellular | 1.8.3.1 | LOC8271458 | -
O3-acetyl-L-serine:hydrogen-sulfide 2-amino-2-carboxyethyltransferase | acetate + L-cysteine zwitterion ⇌ O-acetyl-L-serine zwitterion + hydrogen sulfide | intracellular | 2.5.1.47, 2.5.1.49, 2.5.1.65, 4.2.99.8 | LOC8286843 or LOC8286373 or LOC8268576 or LOC8278514 or LOC8288430 or LOC8288431 or LOC8288433 or LOC8288434 or LOC8288437 or LOC8261899 | -
acetyl-CoA:L-serine O-acetyltransferase | CoA + O-acetyl-L-serine zwitterion ⇌ acetyl-CoA(4-) + L-serine | intracellular | 2.3.1.30 | LOC8266938 or RCOM_0873360 or LOC8265079 | -
O4-succinyl-L-homoserine:hydrogen sulfide S-(3-amino-3-carboxypropyl)transferase | O-succinyl-L-homoserinate(1-) + hydrogen sulfide ⇌ homocysteine zwitterion + succinate(2-) | intracellular | 2.5.1.-, 2.5.1.48, 4.2.99.9 | LOC8283445 | -
Hydrogen-sulfide:ferredoxin oxidoreductase | 8 H(+) + 3 reduced ferredoxin + HSO(3)(-) ⇌ 3 oxidized ferredoxin + 3 H2O + hydrogen sulfide | intracellular | 1.8.7.1 | LOC8274446 | -
hydrogen-sulfide:NADP+ oxidoreductase | 3 H2O + 3 NADP(+) + hydrogen sulfide ⇌ 3 H(+) + 3 NADPH + HSO(3)(-) | intracellular | 1.8.1.2, 1.8.2.2 | LOC8274446 | -
hydrogen-sulfide:acceptor oxidoreductase | 3 H2O + hydrogen sulfide + an oxidized electron acceptor ⇌ 6 H(+) + AH2 + HSO(3)(-) | intracellular | 1.8.99.1 | LOC8274446 | -